A KEGG organism pathway
Organism: Methyloligella sp. GL2 (Prokaryotes > Bacteria > Alphaproteobacteria > Methyloligella)
Genes are placed on KEGG's reference pathway by orthology. The organism may not use every step.

Reaction sequence 1:
1) Propanoyl-CoA => (S)-Methylmalonyl-CoA. ATP + Propanoyl-CoA + HCO3- <=> ADP + Orthophosphate + (S)-Methylmalonyl-CoA (R01859, EC 6.4.1.3). Catalysed by propionyl-CoA carboxylase alpha subunit: HT051_08010; propionyl-CoA carboxylase beta subunit: HT051_07975.
2) (S)-Methylmalonyl-CoA => (R)-Methylmalonyl-CoA. (R)-Methylmalonyl-CoA <=> (S)-Methylmalonyl-CoA (R02765, EC 5.1.99.1). Catalysed by methylmalonyl-CoA/ethylmalonyl-CoA epimerase: mce (HT051_08775).
3) (R)-Methylmalonyl-CoA <=> Succinyl-CoA (R00833, EC 5.4.99.2). Catalysed by methylmalonyl-CoA mutase: scpA (HT051_06215), HT051_06220.

Reaction sequence 2 (genes listed for only part of it):
1) Acetyl-CoA => Acetoacetyl-CoA. 2 Acetyl-CoA <=> CoA + Acetoacetyl-CoA (R00238, EC 2.3.1.9). Catalysed by acetyl-CoA C-acetyltransferase: HT051_02680, HT051_10485.
2) Acetoacetyl-CoA => (R)-3-Hydroxybutanoyl-CoA. (R)-3-Hydroxybutanoyl-CoA + NADP+ <=> Acetoacetyl-CoA + NADPH + H+ (R01977, EC 1.1.1.36). Catalysed by acetoacetyl-CoA reductase: phbB (HT051_02685).
3) (R)-3-Hydroxybutanoyl-CoA => Crotonoyl-CoA. (R)-3-Hydroxybutanoyl-CoA <=> Crotonoyl-CoA + H2O (R03027, EC 4.2.1.55). Catalysed by 3-hydroxybutyryl-CoA dehydratase: HT051_13455.
4) Crotonoyl-CoA => (2S)-Ethylmalonyl-CoA. (2S)-Ethylmalonyl-CoA + NADP+ <=> Crotonoyl-CoA + CO2 + NADPH + H+ (R09291, EC 1.3.1.85). Catalysed by crotonyl-CoA carboxylase/reductase: ccrA (HT051_03000).
5) (2S)-Ethylmalonyl-CoA <=> (2R)-Ethylmalonyl-CoA (R09979, EC 5.1.99.1). Catalysed by methylmalonyl-CoA/ethylmalonyl-CoA epimerase: mce.
6) (2R)-Ethylmalonyl-CoA <=> (2S)-Methylsuccinyl-CoA (R09292, EC 5.4.99.63). Catalysed by ethylmalonyl-CoA mutase: HT051_02990.
7) (2S)-Methylsuccinyl-CoA => 2-Methylfumaryl-CoA. (2S)-Methylsuccinyl-CoA + Electron-transferring flavoprotein <=> 2-Methylfumaryl-CoA + Reduced electron-transferring flavoprotein (R09293, EC 1.3.8.12). Catalysed by (2S)-methylsuccinyl-CoA dehydrogenase: HT051_03010.
8) 2-Methylfumaryl-CoA => L-erythro-3-Methylmalyl-CoA. L-erythro-3-Methylmalyl-CoA <=> 2-Methylfumaryl-CoA + H2O (R05076, EC 4.2.1.148). Catalysed by 2-methylfumaryl-CoA hydratase: HT051_02330.
9) L-erythro-3-Methylmalyl-CoA => Propanoyl-CoA + Glyoxylate. Propanoyl-CoA + Glyoxylate <=> L-erythro-3-Methylmalyl-CoA (R00934, EC 4.1.3.24). Catalysed by malyl-CoA/(S)-citramalyl-CoA lyase: HT051_02845.
10) Glyoxylate <=> L-Malyl-CoA. L-Malyl-CoA <=> Acetyl-CoA + Glyoxylate (R00473, EC 4.1.3.24). Catalysed by malyl-CoA/(S)-citramalyl-CoA lyase: HT051_02845.
11) L-Malyl-CoA => (S)-Malate. Reaction R10612. No gene is listed for this step.
12) From the product of step 9: Propanoyl-CoA => (S)-Methylmalonyl-CoA. Reaction R01859 (HT051_08010, HT051_07975), as in step 1 of reaction sequence 1.
13) (S)-Methylmalonyl-CoA => (R)-Methylmalonyl-CoA. Reaction R02765 (mce), as in step 2 of reaction sequence 1.
14) (R)-Methylmalonyl-CoA => Succinyl-CoA. Reaction R00833 (scpA, HT051_06220), as in step 3 of reaction sequence 1.

Reaction sequence 3 (genes listed for only part of it):
1) Acetyl-CoA + Oxaloacetate <=> Citrate. Citrate + CoA <=> Acetyl-CoA + H2O + Oxaloacetate (R00351, EC 2.3.3.1). Catalysed by citrate synthase: gltA (HT051_08670).
2) Citrate <=> cis-Aconitate. Citrate <=> cis-Aconitate + H2O (R01325, EC 4.2.1.3). Catalysed by aconitate hydratase: acnA (HT051_02535).
3) cis-Aconitate <=> Isocitrate. Isocitrate <=> cis-Aconitate + H2O (R01900, EC 4.2.1.3). Catalysed by aconitate hydratase: acnA.
4) Isocitrate => Glyoxylate. Reaction R00479. No gene is listed for this step.
5) Acetyl-CoA + Glyoxylate => (S)-Malate. Reaction R00473 (HT051_02845), as in step 10 of reaction sequence 2. Then: L-Malyl-CoA + H2O <=> (S)-Malate + CoA (R10612). No gene is listed for this reaction.
6) (S)-Malate <=> Oxaloacetate. (S)-Malate + NAD+ <=> Oxaloacetate + NADH + H+ (R00342, EC 1.1.1.37). Catalysed by malate dehydrogenase: mdh (HT051_02265).

Further reactions:
* D-Ribulose 1,5-bisphosphate => 2-Phosphoglycolate + 3-Phospho-D-glycerate. D-Ribulose 1,5-bisphosphate + Oxygen <=> 3-Phospho-D-glycerate + 2-Phosphoglycolate (R03140, EC 4.1.1.39). Catalysed by ribulose-bisphosphate carboxylase large chain: HT051_10840; ribulose-bisphosphate carboxylase small chain: HT051_10835.
* 2-Phosphoglycolate => Glycolate. 2-Phosphoglycolate + H2O <=> Glycolate + Orthophosphate (R01334, EC 3.1.3.18). Catalysed by phosphoglycolate phosphatase: HT051_06785, HT051_10815, HT051_00075.
* Glycolate + Oxygen <=> Glyoxylate + Hydrogen peroxide (R00475, EC 1.1.3.15). Catalysed by glycolate dehydrogenase FAD-linked subunit: HT051_13525; glycolate dehydrogenase FAD-binding subunit: glcE (HT051_13520); glycolate dehydrogenase iron-sulfur subunit: glcF (HT051_13515).
* Glyoxylate + L-Glutamate => 2-Oxoglutarate + Glycine. Glycine + 2-Oxoglutarate <=> Glyoxylate + L-Glutamate (R00372, EC 2.6.1.44). Catalysed by alanine-glyoxylate transaminase / serine-glyoxylate transaminase / serine-pyruvate transaminase: HT051_02810.
* Glyoxylate => Glycine. L-Alanine + Glyoxylate <=> Pyruvate + Glycine (R00369, EC 2.6.1.44). Catalysed by alanine-glyoxylate transaminase / serine-glyoxylate transaminase / serine-pyruvate transaminase: HT051_02810.
* Glycine => L-Serine. 5,10-Methylenetetrahydrofolate + Glycine + H2O <=> Tetrahydrofolate + L-Serine (R00945, EC 2.1.2.1). Catalysed by glycine hydroxymethyltransferase: HT051_09170.
* L-Serine + Glyoxylate <=> Hydroxypyruvate + Glycine (R00588, EC 2.6.1.45). Catalysed by alanine-glyoxylate transaminase / serine-glyoxylate transaminase / serine-pyruvate transaminase: HT051_02810.
* Hydroxypyruvate => D-Glycerate. D-Glycerate + NAD+ <=> Hydroxypyruvate + NADH + H+ (R01388, EC 1.1.1.26, 1.1.1.29). Catalysed by glyoxylate reductase: HT051_14970; glycerate dehydrogenase: HT051_02815.
* Glycine => Ammonia. Glycine + Tetrahydrofolate + NAD+ <=> 5,10-Methylenetetrahydrofolate + Ammonia + CO2 + NADH + H+ (R01221, EC 1.4.1.27). Catalysed by dihydrolipoyl dehydrogenase: HT051_02240, lpdA (HT051_05155); glycine cleavage system T protein (aminomethyltransferase): HT051_12805.
* Formate <=> CO2. Formate + NAD+ <=> H+ + CO2 + NADH (R00519, EC 1.17.1.9). Catalysed by formate dehydrogenase: HT051_02355; formate dehydrogenase major subunit: fdhF (HT051_11735); formate dehydrogenase iron-sulfur subunit: HT051_11730; formate dehydrogenase subunit delta: HT051_11745; formate dehydrogenase subunit gamma: HT051_11725.
* (S)-Malate => L-Malyl-CoA. ATP + (S)-Malate + CoA <=> ADP + Orthophosphate + L-Malyl-CoA (R01256, EC 6.2.1.9). Catalysed by malate-CoA ligase subunit alpha: sucD (HT051_02835); malate-CoA ligase subunit beta: HT051_02830.
* Glycolaldehyde <=> Glycolate. Glycolaldehyde + NAD+ + H2O <=> Glycolate + NADH + H+ (R01333, EC 1.2.1.21). Catalysed by lactaldehyde dehydrogenase / glycolaldehyde dehydrogenase: aldA (HT051_05210).
* Glycolate => Glyoxylate. Glycolate + Acceptor <=> Glyoxylate + Reduced acceptor (R00476, EC 1.1.99.14). Catalysed by glycolate dehydrogenase FAD-linked subunit: HT051_13525; glycolate dehydrogenase FAD-binding subunit: glcE; glycolate dehydrogenase iron-sulfur subunit: glcF.
* Glycolate <=> Glyoxylate. Glycolate + NAD+ <=> Glyoxylate + NADH + H+ (R00717, EC 1.1.1.26, 1.1.1.29). Catalysed by glyoxylate reductase: HT051_14970; glycerate dehydrogenase: HT051_02815.
* L-Glutamate => L-Glutamine. ATP + L-Glutamate + Ammonia <=> ADP + Orthophosphate + L-Glutamine (R00253, EC 6.3.1.2). Catalysed by glutamine synthetase: HT051_01350, HT051_06760, HT051_07080, HT051_07355, HT051_07365, glnA (HT051_10250), HT051_11070, HT051_11075, HT051_12280, HT051_12310.
* D-Glycerate => 2-Phospho-D-glycerate. D-Glycerate + ATP <=> 2-Phospho-D-glycerate + ADP (R08572, EC 2.7.1.165). Catalysed by glycerate 2-kinase: HT051_02800.
* Acetate => Acetyl-CoA. ATP + Acetate + CoA <=> AMP + Diphosphate + Acetyl-CoA (R00235, EC 6.2.1.1). Catalysed by acetyl-CoA synthetase: acs (HT051_01195).

This pathway is Glyoxylate and dicarboxylate metabolism - Methyloligella sp. GL2.
KEGG pathway metg00630
Class: Metabolism > Carbohydrate metabolism

Modules complete in this genome:
* Propanoyl-CoA metabolism, propanoyl-CoA => succinyl-CoA (M00741)
